AMP biosynthesis via salvage pathway in Hylia prasina

Class: Purine metabolism. Proteins placed by automatic annotation (unreviewed entries).

Sub-pathway: AMP from adenosine
Step 1 of 1: adenosine kinase (EC 2.7.1.20). Genes: Adk (HYLPRA_R06625, A0A7K5WPP3)
  adenosine + ATP = AMP + ADP + H(+) [RHEA:20824]
